NDUFB5: predicted functional interactions
Reactome functional interaction network. Organism: Homo sapiens.

NDUFB5 has a predicted functional interaction (classifier score) with ATP5F1D (0.91), COX4I1 (0.93), COX5A (0.90), COX6B1 (0.95), CYC1 (0.95), MT-ND4L (0.91), UQCR10 (0.90), UQCRB (0.90), UQCRC1 (0.89), UQCRC2 (0.93), UQCRFS1 (0.96).